EMBL GEMs Cyclobacterium halophilum IBRC M 10761: Anaplerotic Reactions
Organism: Cyclobacterium halophilum IBRC M 10761
6 reactions and 7 genes.
The model file names no subsystems; reactions are grouped by the subsystem or pathway that their identifiers have in BiGG, VMH, KEGG or MetaCyc, so a group may be only a fragment of its pathway.

1. Malate synthase (MALS), EC 2.3.3.9
   Acetyl-CoA + Glyoxylate + H2O → CoA + H+ + L-Malate  (cytosol)
   Genes: WP_092169777.1

2. Malic enzyme (NADP) (ME2), EC 1.1.1.40
   L-Malate + NADP+ → CO2 + NADPH + Pyruvate  (cytosol)
   Genes: WP_092176697.1

3. Inorganic diphosphatase (PPA), EC 3.6.1.1
   H2O + Diphosphate → H+ + 2 Phosphate  (cytosol)
   Genes: WP_092173577.1 or WP_092174731.1

4. Inorganic triphosphatase (PPA2), EC 3.6.1.25
   H2O + Inorganic triphosphate → H+ + Phosphate + Diphosphate  (cytosol)
   Genes: WP_092174731.1

5. Phosphoenolpyruvate carboxylase (PPC), EC 4.1.1.31
   CO2 + H2O + Phosphoenolpyruvate → H+ + Oxaloacetate + Phosphate  (cytosol)
   Genes: WP_092170318.1 or WP_092178644.1

6. Phosphoenolpyruvate carboxykinase (PPCK), EC 4.1.1.49
   ATP + Oxaloacetate → ADP + CO2 + Phosphoenolpyruvate  (cytosol)
   Genes: WP_092168356.1